Organism: Flintibacter KGMB00164, genome GCF_008727735.1 (Clostridia); 10 of 11 orthologous groups of one pathway present.

- IlvA, Threonine deaminase (COG1171; EC 4.3.1.19): F3I61_RS00395 (WP_008982410.1, 406 aa), F3I61_RS08365 (WP_151075989.1, 395 aa)
- IlvB, Acetolactate synthase large subunit (COG0028; EC 2.2.1.6): F3I61_RS02560 (WP_151075382.1, 542 aa), F3I61_RS02570 (WP_151075383.1, 567 aa)
- IlvH, Acetolactate synthase small subunit (COG0440; EC 2.2.1.6): F3I61_RS02565 (WP_008981945.1, 161 aa), F3I61_RS02575 (WP_008981943.1, 188 aa)
- IlvC, Ketol-acid reductoisomerase (COG0059; EC 1.1.1.86): F3I61_RS02580 (WP_008981942.1, 339 aa)
- IlvD, Dihydroxyacid dehydratase (COG0129; EC 4.2.1.9): F3I61_RS02595 (WP_151075386.1, 553 aa)
- LeuA, Isopropylmalate synthase (COG0119; EC 2.3.3.13): F3I61_RS06475 (WP_110440685.1, 561 aa), F3I61_RS07190 (WP_151075841.1, 300 aa)
- LeuC, 3-isopropylmalate dehydratase large subunit (COG0065; EC 4.2.1.33): F3I61_RS07085 (WP_008980665.1, 420 aa)
- LeuD, 3-isopropylmalate dehydratase small subunit (COG0066; EC 4.2.1.33): F3I61_RS07090 (WP_151075823.1, 161 aa)
- IlvE, Branched-chain amino acid aminotransferase (COG0115; EC 2.6.1.42): F3I61_RS02525 (WP_008981953.1, 283 aa), F3I61_RS12405 (WP_008981228.1, 355 aa)
- AspB, Alanine aminotransferase (COG0436; EC 2.6.1.2): F3I61_RS01745 (WP_151075278.1, 393 aa), F3I61_RS02840 (WP_008982824.1, 394 aa), F3I61_RS07100 (WP_110440595.1, 399 aa), F3I61_RS09980 (WP_151076166.1, 407 aa), F3I61_RS11560 (WP_243142092.1, 398 aa), F3I61_RS11660 (WP_008981384.1, 394 aa)
Not found in this genome: TyrB (COG1448)

Pathway or system: Isoleucine, leucine, valine biosynthesis.
